Organism: Chlamydomonas reinhardtii
Source: MapMan bin assignment (MapMan 3, JGI v5.5)

Biogenesis (1):
CHLRE_09g411200v5

MapMan bin: misc > other Ferredoxins and Rieske domain;PS > lightreaction > photosystem II
Parent bin: misc > other Ferredoxins and Rieske domain;PS > lightreaction
Child terms with annotated genes: misc > other Ferredoxins and Rieske domain;PS > lightreaction > photosystem II > biogenesis (1)
